# MAPK signaling pathway - Oncorhynchus mykiss (rainbow trout) (part 1 of 2)
KEGG pathway omy04010
Organism: Oncorhynchus mykiss (rainbow trout) (Eukaryotes > Animals > Fishes > other Teleostei)
Genes are placed on KEGG's reference pathway by orthology. The organism may not use every step.
Class: Environmental Information Processing > Signal transduction

## Interactions and regulation (reference wiring, genes placed by orthology)
- 3',5'-Cyclic AMP activates prkacba group (prkacba, 100136597 [PKA], 110486718 [PKA], 110493397 [PKA], 110508616 [PKA], 110538670 [PKA], 118936519 [PKA]).
- prkacba group phosphorylates 110492737 [RAP1A]/110490689 [RAP1B]/118936571 [RAP1B].
- 110492737 [RAP1A]/110490689 [RAP1B]/118936571 [RAP1B] activates braf/110500907 [BRAF].
- braf/110500907 [BRAF] phosphorylates map2k1 and tmek group (tmek, map2k2a, map2k2b, 110508416 [MAP2K2]).
- tmek group phosphorylates 110521892 [ERK] group (110521892 [ERK], 110525139 [ERK], 110535142 [ERK], 110539092 [ERK]).
- 110521892 [ERK] group binds lamtor3.
- 110521892 [ERK] group phosphorylates mapta/maptb/110486138 [MAPT], pla2g4ab group (pla2g4ab, 110502418 [PLA2G4], 110508865 [PLA2G4], 110528130 [PLA2G4], 110531617 [PLA2G4], 110532939 [PLA2G4]), mknk2b group (mknk2b, mknk1, 110521512 [MKNK], 110530894 [MKNK]), rps6ka2 group (rps6ka2, rps6ka1, rps6kal, 110489631 [RPS6KA], 110498390 [RPS6KA], 110499394 [RPS6KA], 110510068 [RPS6KA], 110516493 [RPS6KA], 110534081 [RPS6KA]), elk1 and the complex of myc group (myc, mych, mycb, 110527649 [MYC], c-myc) + 110497944 [MAX] group (110497944 [MAX], 110505517 [MAX], 110522592 [MAX], 110529304 [MAX]).
- lamtor3 binds map2k1 and tmek group.
- map2k1 phosphorylates 110521892 [ERK] group.
- rps6ka2 group phosphorylates atf4a/110486127 [ATF4].
- mknk2b group phosphorylates atf4a/110486127 [ATF4].
- Diacylglycerol activates prkcbb group (prkcbb, prkcg, 110485978 [PRKCA], si:ch73-374l24.1, 110486837 [PRKCA], 110493701 [PRKCA], 110498604 [PRKCB], 110510730 [PRKCB], 110515515 [PRKCB], 110512786 [PRKCG]) and prkacba group.
- prkcbb group phosphorylates kras group (kras, mrasa, 110496976 [HRAS], 110522187 [HRAS], p-ras, 110487030 [KRAS], 110497629 [KRAS], 110521016 [RRAS2], 110495887 [MRAS], 110520207 [MRAS], 110527502 [MRAS]) and raf1a/110492413 [RAF1].
- kras group activates braf/110500907 [BRAF], raf1a/110492413 [RAF1] and araf/110536286 [ARAF].
- kras group is linked to map3k1 (relation type not given).
- araf/110536286 [ARAF] activates map2k1 and tmek group by phosphorylation.
- raf1a/110492413 [RAF1] phosphorylates map2k1 and tmek group.
- map3k1 phosphorylates ikbkb group (ikbkb, ikbkg, 110491527 [IKBKA], 110491813 [IKBKA], 110499151 [IKBKA], 110532862 [IKBKG]), map2k4b group (map2k4b, 110486602 [MAP2K4], 110491308 [MAP2K4], 110538572 [MAP2K4]), map2k1 and tmek group.
- ikbkb group acts indirectly on 110488722 [NFKB1] group (110488722 [NFKB1], 110504918 [NFKB1], 110502378 [NFKB2], 110500691 [RELA], 110531834 [RELA]).
- map2k4b group binds mapk8ip3/110521924 [MAPK8IP3], 110503643 [CRK] group (110503643 [CRK], 110507520 [CRK], 110509747 [CRK], 110523531 [CRK], 110533469 [CRK], 110537676 [CRK]), flna/110516429 [FLNA] and arrb2b group (arrb2b, arrb1, 100335038 [ARRB], 100335039 [ARRB], 110531449 [ARRB]).
- map2k4b group phosphorylates mapk10 group (mapk10, 110488604 [JNK], 110491440 [JNK], 110499038 [JNK], 110502239 [JNK], 110510208 [JNK], 110523975 [JNK], 110525944 [JNK]).
- mapk8ip3/110521924 [MAPK8IP3] binds map3k1.
- mapk10 group binds mapk8ip3/110521924 [MAPK8IP3] and 110503643 [CRK] group.
- mapk10 group phosphorylates jun group (jun, june, fosaa, 100136112 [JUN], 110508530 [JUN], 110523115 [JUN], 110530532 [JUN], 110497916 [FOS], 110521119 [FOS], 110522641 [FOS], 110529274 [FOS], 110529275 [FOS]), 110492686 [JUND], elk1 and tp53/110500680 [TP53]/110531824 [TP53].
- mapk10 group inhibits nfatc1 group (nfatc1, 110489695 [NFATC1], 110496087 [NFATC1], 110518416 [NFATC1]) and nfatc3b group (nfatc3b, nfatc3a, 110506757 [NFATC3], 110524125 [NFATC3]) by phosphorylation.
- cacna1ab group (cacna1ab, cacna1aa, cacna1b, cacna1bb, cacna1ba, cacna1c, cacna1da, cacna1ea, cacna1fb, cacna1g, cacna1ha, cacna2d2b, cacna2d3a, cacnb1, cacnb2a, 110485216 [CACNA1A], 110487190 [CACNA1A], 118936269 [CACNA1B], 110518351 [CACNA1C], 110531171 [CACNA1D], 110508606 [CACNA1E], 110522764 [CACNA1E], 110530973 [CACNA1E], 110491077 [CACNA1F], 110531219 [CACNA1F], 110492818 [CACNA1G], 110512628 [CACNA1H], 110487510 [CACNA1I], 110495059 [CACNA1I], 110538728 [CACNA1I], 110539012 [CACNA1I], 110491948 [CACNA1S], 110494953 [CACNA1S], 110528387 [CACNA1S], 110499867 [CACNA2D1], 110493268 [CACNA2D2], 110527806 [CACNA2D2], 110494954 [CACNA2D3], 110529018 [CACNA2D3], 110538146 [CACNB1], 110535617 [CACNB2], 118947070 [CACNG3], 110493705 [CACNG4], 110496183 [CACNG6], 110496814 [CACNG7]) is linked to rasgrf1 group (rasgrf1, rasgrf2b, 110521239 [RASGRF1], 110522941 [RASGRF2], 110536806 [RASGRF2]) and rasgrp4 group (rasgrp4, rasgrp2, rasgrp3, 110497935 [RASGRP1], 110505526 [RASGRP1], 110500698 [RASGRP2], 110531842 [RASGRP2], 110502432 [RASGRP3]) via Calcium cation.
- rasgrp4 group activates kras group.
- rasgrf1 group activates kras group.
- egf group (egf, tgfa, fgf1a, fgf2, fgf18a, fgf24, fgf20b, fgf9, fgf16, fgf10a, fgf17, fgf3, fgf8a, fgf19, fgf21, ngfb, ngfa, ntf3, igf1, igf2b, pdgfd, pdgfc, csf1, csf1a, kitlg, kitlga, vegf, vegfba, vegfab, vegfd, vegfc, hgfb, hgfa, efna1a, gdnfb, gdnfa, 110494101 [TGFA], 110525167 [EREG], 110533350 [FGF1], 100136280 [FGF2], 110485763 [FGF], 110490409 [FGF], 110495111 [FGF], 110498346 [FGF], 110499942 [FGF], 110500071 [FGF], 110502398 [FGF], 110504898 [FGF], 110505093 [FGF], 110506225 [FGF], 110506338 [FGF], 110518431 [FGF], 110519217 [FGF], 110521418 [FGF], 110523475 [FGF], 110524271 [FGF], 110524575 [FGF], 110524584 [FGF], 110525002 [FGF], 110525027 [FGF], 110526226 [FGF], 110533896 [FGF], 110533914 [FGF], 110534795 [FGF], 110535103 [FGF], 110535864 [FGF], 110536655 [FGF], 110536821 [FGF], 118938768 [FGF], 118941415 [FGF], 118964810 [FGF], 118965066 [FGF], 110490854 [FGF23], 110498357 [FGF23], 110500073 [FGF23], 110523481 [FGF23], 110515522 [NGFB], 100136702 [INS], 100136703 [INS], 118946006 [INS], 100136741 [IGF1], 100136119 [PDGFA], 110485559 [PDGFA], 110518436 [PDGFA], 118938428 [PDGFA], 118938189 [PDGFB], 118940333 [PDGFB], 110488931 [PDGFC_D], 110507975 [PDGFC_D], 110490452 [KITLG], 110500014 [KITLG], 110490183 [VEGFA], 110504679 [VEGFA], 110529696 [VEGFA], 110510188 [VEGFC_D], 110522577 [VEGFC_D], 110534180 [VEGFC_D], 110534482 [VEGFC_D], 110496163 [HGF], 110501011 [HGF], 110486932 [EFNA], 110509759 [EFNA], 110524088 [EFNA], 110537158 [GDNF]) activates erbb2 group (erbb2, erbb4b, fgfr1b, fgfr1a, fgfr3, fgfr4, ngfrb, nradd, ntrk1, ntrk2b, ntrk2a, insrb, igf1ra, igf1rb, pdgfra, pdgfrb, flt3, flt4, kdr, met, tek, epha2b, ret, 110489727 [EGFR], 110508550 [EGFR], 110530977 [EGFR], 110535279 [EGFR], 110491976 [ERBB3], 110494311 [ERBB3], 110528126 [ERBB3], 110532688 [ERBB3], 110502092 [ERBB4], 110510737 [ERBB4], 110515808 [ERBB4], 110523426 [FGFR1], 110525633 [FGFR1], 110533886 [FGFR1], 110537233 [FGFR1], 110491806 [FGFR2], 110525582 [FGFR2], 110534879 [FGFR4], 110486699 [NGFR], 110538653 [NGFR], 110503966 [NTRK1], 110535778 [NTRK2], 110537044 [NTRK2], 100135871 [INSR], 100136604 [INSR], 100272218 [INSR], 110518867 [IGF1R], 110520661 [IGF1R], 110523003 [PDGFRA], 110504831 [PDGFRB], 110534178 [PDGFRB], 100136949 [CSF1R], 100136950 [CSF1R], 110504828 [CSF1R], 110534179 [CSF1R], 110513598 [KIT], 110516210 [KIT], 110521672 [KIT], 110524560 [KIT], 100136647 [FLT1], 110487730 [FLT1], 110489662 [FLT1], 110487799 [FLT4], 110532382 [MET], 110493270 [EPHA2], 110527798 [EPHA2], 110532370 [EPHA2], 110502270 [RET]).
- gna12a group (gna12a, gng12a, 110513250 [GNA12], 110537863 [GNG12]) activates rasa2/110503738 [RASA2].
- rasa2/110503738 [RASA2] inhibits kras group.
- sos2 group (sos2, 110486079 [SOS], 110493792 [SOS], 110498275 [SOS]) binds grb2a group (grb2a, 110486545 [GRB2], 110493557 [GRB2], 110538508 [GRB2]).
- sos2 group activates kras group.
- grb2a group binds erbb2 group.
- ptprr group (ptprr, ptpn5, dusp3a, 110499711 [PTPRR], 110521305 [PTPN5], 110491166 [PTPN7], 110532277 [PTPN7], 110521933 [DUSP3]) inhibits 110521892 [ERK] group by dephosphorylation.
- dusp1 group (dusp1, dusp8a, dusp16, dusp2, dusp6, 110487960 [DUSP1], 110492406 [DUSP2S], 110493322 [DUSP2S], 110494836 [DUSP2S], 110495099 [DUSP2S], 110516132 [DUSP2S], 110521303 [DUSP2S], 110521913 [DUSP2S], 110523806 [DUSP2S], 110528661 [DUSP2S], 110532001 [DUSP2S], 110537118 [DUSP2S], si:ch211-195b15.8, 118942857 [DUSP2S], 110524405 [DUSP6], 110522036 [DUSP10], 110529423 [DUSP10]) inhibits 110521892 [ERK] group by dephosphorylation.
- hsp70a group (hsp70a, hspa8, hsp70b, hspa8b, hspa1b, hsc70, 100135842 [HSPA1_6_8], 110485160 [HSPA1_6_8], 110503972 [HSPA1_6_8], 110512845 [HSPA1_6_8], 110533508 [HSPA1_6_8], 118936524 [HSPA1_6_8], 118938279 [HSPA1_6_8], 118938280 [HSPA1_6_8], 118938281 [HSPA1_6_8], 118938282 [HSPA1_6_8], 118938283 [HSPA1_6_8]) inhibits mapk10 group.
- ppp3ccb group (ppp3ccb, ppp3cb, ppp3ca, ppp3cca, canb1, 110500629 [PPP3C], 110504663 [PPP3C], 110531778 [PPP3C], 110534116 [PPP3C], 110536272 [PPP3C], 110537109 [PPP3C], 110486022 [PPP3R], 110491294 [PPP3R], 110493736 [PPP3R]) dephosphorylates nfatc1 group and nfatc3b group.
- The complex of 110486085 [SRF] + elk1 induces expression of fosaa group (fosaa, 110497916 [FOS], 110521119 [FOS], 110522641 [FOS], 110529274 [FOS], 110529275 [FOS]).
- 110486085 [SRF] binds elk1.
- rac1 group (rac1, cdc42, rac2, rac3a, 110486794 [RAC1], 110502935 [RAC1], 110538756 [RAC1], 110488377 [CDC42], 110492153 [CDC42], 110494396 [CDC42], 110496203 [CDC42], 110509608 [CDC42], 110532457 [CDC42], 110537423 [CDC42], 110526382 [RAC2], 110538589 [RAC2], 118936521 [RAC2], 110485313 [RAC3], 110499218 [RAC3], 110503024 [RAC3]) activates map3k1 and pak2b group (pak2b, 110503826 [PAK1], 110507113 [PAK1], 110521531 [PAK2], 110528896 [PAK2], 110528909 [PAK2]).
- pak2b group phosphorylates map3k22 group (map3k22, 110495870 [MAP3K2], 110527482 [MAP3K2], 110486686 [MAP3K3], 110538641 [MAP3K3]).
- map4k4 group (map4k4, 110488552 [MAP4K4], 110495767 [MAP4K4], 110501750 [MAP4K4], 110504401 [MAP4K4], 110527400 [MAP4K4]) phosphorylates map3k1.
- map4k3a/110502596 [MAP4K3]/110530293 [MAP4K3] phosphorylates map3k1.
- map3k9 group (map3k9, map3k10, map3k21, 110507406 [MAP3K10], 110502981 [MLK4]) phosphorylates 110485104 [MAP2K7]/110493585 [MAP2K7].
- 110485104 [MAP2K7]/110493585 [MAP2K7] binds mapk8ip3/110521924 [MAPK8IP3].
- 110485104 [MAP2K7]/110493585 [MAP2K7] phosphorylates mapk10 group.
- 110490026 [MAP3K8]/110535550 [MAP3K8] phosphorylates 110486292 [MAP3K14]/110491468 [MAP3K14]/110538227 [MAP3K14], ikbkb group, map2k1 and tmek group.
- 110486292 [MAP3K14]/110491468 [MAP3K14]/110538227 [MAP3K14] acts indirectly on 110488722 [NFKB1] group.
- 110486292 [MAP3K14]/110491468 [MAP3K14]/110538227 [MAP3K14] phosphorylates ikbkb group.
- ppm1aa group (ppm1aa, ppm1ab, ppm1nb, 110497844 [PPM1A], 110503502 [PPM1A], 110507428 [PPM1A], 110537323 [PPM1A]) inhibits map2k6 group (map2k6, 110487439 [MAP2K6], 110499544 [MAP2K6], 110518132 [MAP2K6]), 110485104 [MAP2K7]/110493585 [MAP2K7] and map2k4b group by dephosphorylation.
- map2k6 group phosphorylates mapk14a group (mapk14a, mapk12a, mapk13, 110490392 [P38], 110490762 [P38], 110491903 [P38], 110494762 [P38], 110497890 [P38], 110500090 [P38], 110500091 [P38], 110528948 [P38], 110532744 [P38], 110532753 [P38]).
- mapk14a group phosphorylates atf2/110501941 [ATF2], elk1, tp53/110500680 [TP53]/110531824 [TP53], ddit3, 110497944 [MAX] group, mef2ca group (mef2ca, mef2cb, 110523415 [MEF2C], 110525107 [MEF2C]), 110525268 [MAPKAPK5]/110535681 [MAPKAPK5], 110492466 [MAPKAPK2] group (110492466 [MAPKAPK2], 110528685 [MAPKAPK2], 110531961 [MAPKAPK2], 110494290 [MAPKAPK3], 110494522 [MAPKAPK3], 110527941 [MAPKAPK3], 110528145 [MAPKAPK3]), rps6ka5 group (rps6ka5, 110504236 [RPS6KA5], 110509999 [RPS6KA4], 110534004 [RPS6KA4]) and cdc25b/110498311 [CDC25B].
- rps6ka5 group phosphorylates atf4a/110486127 [ATF4].
- 110492466 [MAPKAPK2] group phosphorylates hspb1/110523745 [HSPB1]/110539130 [HSPB1] and atf4a/110486127 [ATF4].
- 110525268 [MAPKAPK5]/110535681 [MAPKAPK5] phosphorylates hspb1/110523745 [HSPB1]/110539130 [HSPB1].
- mapk8ip1a group (mapk8ip1a, mapk8ip1b, mapk8ip2, 110502383 [MAPK8IP1], 110521947 [MAPK8IP2]) binds mapk10 group, 110485104 [MAP2K7]/110493585 [MAP2K7] and 110500695 [MAP3K11]/110531839 [MAP3K11].
- 110500695 [MAP3K11]/110531839 [MAP3K11] binds mapk8ip3/110521924 [MAPK8IP3].
- 110500695 [MAP3K11]/110531839 [MAP3K11] phosphorylates 110485104 [MAP2K7]/110493585 [MAP2K7].
- dusp8a group (dusp8a, dusp16, dusp2, 110492406 [DUSP2S], 110493322 [DUSP2S], 110494836 [DUSP2S], 110495099 [DUSP2S], 110516132 [DUSP2S], 110521303 [DUSP2S], 110521913 [DUSP2S], 110523806 [DUSP2S], 110528661 [DUSP2S], 110532001 [DUSP2S], 110537118 [DUSP2S], si:ch211-195b15.8, 118942857 [DUSP2S], 110522036 [DUSP10], 110529423 [DUSP10]) inhibits mapk10 group and mapk14a group by dephosphorylation.
- 110503751 [MECOM]/110507082 [MECOM] inhibits mapk10 group.
- tnf group (tnf, tnfa, tnf-alpha, 110496727 [TNF]) activates 110509528 [TNFRSF1A]/110509537 [TNFRSF1A].
- 110509528 [TNFRSF1A]/110509537 [TNFRSF1A] is linked to tradd/110506559 [TRADD] (relation type not given).
- tradd/110506559 [TRADD] activates traf2 group (traf2, traf2b, traf2a, 110509690 [TRAF2], 110523473 [TRAF2]).
- tradd/110506559 [TRADD] indirectly activates casp3b group (casp3b, casp3a, 110497496 [CASP3], 110525880 [CASP3]).
- casp3b group activates stk3/110527676 [STK4]/110496773 [STK3], pak2b group and map3k1.
- traf2 group activates 110500709 [MAP4K2] group (110500709 [MAP4K2], 110510173 [MAP4K2], 110531850 [MAP4K2], 110534172 [MAP4K2]), map3k5 group (map3k5, 110489000 [MAP3K5], si:ch211-1i11.3, 110529540 [MAP3K5]), map3k1 and tab1/110485597 [MAP3K7IP1].
- tab1/110485597 [MAP3K7IP1] activates 110498078 [MAP3K7] group (110498078 [MAP3K7], 110505368 [MAP3K7], 110522122 [MAP3K7], 110529509 [MAP3K7]).
- 110498078 [MAP3K7] group phosphorylates 110486292 [MAP3K14]/110491468 [MAP3K14]/110538227 [MAP3K14], ikbkb group, map2k6 group and 110504071 [NLK] group (110504071 [NLK], 110507903 [NLK], 110521876 [NLK], 110537929 [NLK]).
- map3k5 group phosphorylates map2k6 group.
- il1b group (il1b, 100136024 [IL1B], 110509557 [IL1B], 110536401 [IL1B]) activates il1rl2 group (il1rl2, zmp:0000000936, 110502091 [IL1R1], 110490048 [IL1RAP]).
- il1rl2 group activates myd88.
- myd88 activates irak1/irak4.
- irak1/irak4 indirectly activates traf6/110506983 [TRAF6].
- traf6/110506983 [TRAF6] binds tab1/110485597 [MAP3K7IP1].
- faslg/110521615 [TNFSF6]/110525015 [TNFSF6] activates fas/110529004 [TNFRSF6].
- fas/110529004 [TNFRSF6] activates 110488355 [DAXX]/110496222 [DAXX].
- 110488355 [DAXX]/110496222 [DAXX] activates map3k5 group.
- tgfb1a group (tgfb1a, tgfb5, tgfb2, tgfb3, 100136774 [TGFB1], 110534057 [TGFB1], 110490140 [TGFB2], 110505545 [TGFB3], 110522636 [TGFB3], 110529294 [TGFB3]) activates tgfr2 group (tgfr2, tgfbr2b, tgfbr2l, tgfbr1b, 110496033 [TGFBR2], 110501778 [TGFBR2], 110508669 [TGFBR1], 110530388 [TGFBR1], 110535204 [TGFBR1]).
- tgfr2 group activates 110488355 [DAXX]/110496222 [DAXX].
- map3k12 group (map3k12, map3k13, 110492360 [MAP3K12], 110493290 [MAP3K12]) phosphorylates 110485104 [MAP2K7]/110493585 [MAP2K7].
- zak group (zak, 110501448 [ZAK], 110508451 [ZAK], 110530990 [ZAK]) phosphorylates 110485104 [MAP2K7]/110493585 [MAP2K7].
- akt3a group (akt3a, akt2, 110486000 [AKT], 110493716 [AKT], 110497971 [AKT], 110503159 [AKT], 110505486 [AKT], 110510210 [AKT], 110522300 [AKT], 110529687 [AKT], 110534202 [AKT]) inhibits map3k5 group and map2k4b group by phosphorylation.
- ptprr group inhibits mapk10 group and mapk14a group by dephosphorylation.
- ga45b group (ga45b, gadd45gb.1, gadd45ab, gadd45ga, 110508939 [GADD45], 110509757 [GADD45], 110509758 [GADD45], 110521726 [GADD45], 110523549 [GADD45], 110524120 [GADD45], 110530106 [GADD45], 110536341 [GADD45]) activates map3k4/110503014 [MAP3K4].
- map3k4/110503014 [MAP3K4] activates map2k6 group by phosphorylation.
- 110522153 [MAP3K7IP2]/110529530 [MAP3K7IP2] binds traf6/110506983 [TRAF6].
- 110522153 [MAP3K7IP2]/110529530 [MAP3K7IP2] activates 110498078 [MAP3K7] group.
- ecsit binds traf6/110506983 [TRAF6].
- taok2b group (taok2b, taok1a, taok3a, taok2a, 110492874 [TAO], 110507781 [TAO], 110510234 [TAO], 110521011 [TAO], 110523739 [TAO], 110535115 [TAO], 110537177 [TAO]) activates map2k6 group by phosphorylation.
- ppm1ba/110491385 [PPM1B]/110498963 [PPM1B] inhibits 110498078 [MAP3K7] group by dephosphorylation.
- 110503255 [PPP5C]/110508131 [PPP5C] inhibits map3k5 group by dephosphorylation.
- map2k5/110526789 [MAP2K5] phosphorylates mapk7.

## Genes
- casp3b (100653443): caspase-3b [K02187; EC 3.4.22.56]
- 110497496: caspase-3 [K02187; EC 3.4.22.56]
- 110525880: caspase-3 isoform X2 [K02187; EC 3.4.22.56]
- casp3a (110534285): caspase-3a [K02187; EC 3.4.22.56]
- 110488355: death-associated protein 6 [K02308]
- 110496222: death-associated protein 6 [K02308]
- 110488722: nuclear factor NF-kappa-B p105 subunit [K02580]
- 110504918: nuclear factor NF-kappa-B p105 subunit [K02580]
- 110515522: nerve growth factor-like [K02582]
- ngfb (110527108): nerve growth factor [K02582]
- ngfa (110533299): neurotrophin-7 [K02582]
- ngfb (118940497): nerve growth factor-like [K02582]
- 110486699: tumor necrosis factor receptor superfamily member 16 [K02583]
- ngfrb (110491742): nerve growth factor receptor b [K02583]
- nradd (110505609): tumor necrosis factor receptor superfamily member 16 isoform X1 [K02583]
- 110538653: tumor necrosis factor receptor superfamily member 16-like [K02583]
- 110485978: protein kinase C alpha type [K02677; EC 2.7.11.13]
- si:ch73-374l24.1 (110486800): protein kinase C alpha type [K02677; EC 2.7.11.13]
- 110486837: protein kinase C alpha type [K02677; EC 2.7.11.13]
- 110493701: protein kinase C alpha type isoform X1 [K02677; EC 2.7.11.13]
- 110496976: GTPase HRas [K02833]
- 110522187: GTPase HRas [K02833]
- 110486079: son of sevenless homolog 1 isoform X1 [K03099]
- 110493792: son of sevenless homolog 1 isoform X1 [K03099]
- 110498275: son of sevenless homolog 2 isoform X1 [K03099]
- sos2 (110498405): son of sevenless homolog 2 [K03099]
- tnf-alpha (100136034): putative tumour necrosis factor alpha [K03156]
- tnf (100136064): tumor necrosis factor [K03156]
- tnfa (110487867): tumor necrosis factor [K03156]
- 110496727: tumor necrosis factor superfamily, member 2 [K03156]
- 110509528: tumor necrosis factor receptor superfamily member 1A [K03158]
- 110509537: tumor necrosis factor receptor superfamily member 1A isoform X1 [K03158]
- tradd (100136668): tumor necrosis factor receptor type 1-associated DEATH domain protein [K03171]
- 110506559: tumor necrosis factor receptor type 1-associated DEATH domain protein [K03171]
- traf2 (100136087): tumor necrosis factor receptor associated factor 2 [K03173; EC 2.3.2.27]
- 110509690: TNF receptor-associated factor 2 [K03173; EC 2.3.2.27]
- 110523473: TNF receptor-associated factor 2 [K03173; EC 2.3.2.27]
- traf2b (110523569): TNF receptor-associated factor 2 [K03173; EC 2.3.2.27]
- traf2a (110525908): TNF receptor-associated factor 2 isoform X1 [K03173; EC 2.3.2.27]
- traf6 (110506216): TNF receptor-associated factor 6-like [K03175; EC 2.3.2.27]
- 110506983: TNF receptor-associated factor 6 [K03175; EC 2.3.2.27]
- ntrk1 (110487707): high affinity nerve growth factor receptor isoform X1 [K03176; EC 2.7.10.1]
- 110503966: high affinity nerve growth factor receptor isoform X1 [K03176; EC 2.7.10.1]
- hsp70a (100135836): heat shock protein 70a [K03283]
- hspa8 (100135841): heat shock cognate 70 kDa protein [K03283]
- 100135842: LOW QUALITY PROTEIN: heat shock cognate 70 kDa protein-like [K03283]
- hsp70b (100137015): heat shock protein 70b [K03283]
- hspa8b (100301691): heat shock protein family A (Hsp70) member 8b [K03283]
- 110485160: heat shock 70 kDa protein [K03283]
- hspa1b (110492689): heat shock 70 kDa protein 1B [K03283]
- 110503972: heat shock cognate 70 kDa protein-like isoform X1 [K03283]
- 110512845: heat shock 70 kDa protein [K03283]
- 110533508: heat shock cognate 70 kDa protein [K03283]
- hsc70 (110538181): heat shock cognate 71 kDa protein [K03283]
- 118936524: heat shock 70 kDa protein-like [K03283]
- 118938279: heat shock 70 kDa protein [K03283]
- 118938280: heat shock 70 kDa protein [K03283]
- 118938281: heat shock 70 kDa protein [K03283]
- 118938282: heat shock 70 kDa protein-like [K03283]
- 118938283: heat shock 70 kDa protein-like [K03283]
- 110485216: voltage-dependent P/Q-type calcium channel subunit alpha-1A [K04344]
- 110487190: voltage-dependent P/Q-type calcium channel subunit alpha-1A [K04344]
- cacna1ab (110494931): voltage-dependent P/Q-type calcium channel subunit alpha-1A [K04344]
- cacna1aa (110539011): voltage-dependent P/Q-type calcium channel subunit alpha-1A isoform X1 [K04344]
- 100136597: testis catalytic subunit of cyclic adenosine 3', 5'-monophosphate dependent protein kinase [K04345; EC 2.7.11.11]
- 110486718: cAMP-dependent protein kinase catalytic subunit alpha isoform X1 [K04345; EC 2.7.11.11]
- 110493397: cAMP-dependent protein kinase catalytic subunit alpha [K04345; EC 2.7.11.11]
- 110508616: cAMP-dependent protein kinase catalytic subunit beta isoform X1 [K04345; EC 2.7.11.11]
- prkacba (110521954): protein kinase, cAMP-dependent, catalytic, beta a isoform X1 [K04345; EC 2.7.11.11]
- 110538670: cAMP-dependent protein kinase catalytic subunit alpha isoform X1 [K04345; EC 2.7.11.11]
- 118936519: cAMP-dependent protein kinase catalytic subunit alpha-like [K04345; EC 2.7.11.11]
- 110513250: guanine nucleotide-binding protein subunit alpha-12 [K04346]
- gna12a (110519706): guanine nucleotide-binding protein subunit alpha-12 [K04346]
- gng12a (100305310): Guanine nucleotide-binding protein GI/GS/GO gamma-12 subunit [K04347]
- 110537863: guanine nucleotide-binding protein G(I)/G(S)/G(O) subunit gamma-12 [K04347]
- ppp3ccb (100499601): serine/threonine-protein phosphatase 2B catalytic subunit gamma isoform isoform X1 [K04348; EC 3.1.3.16]
- ppp3cb (110489092): serine/threonine-protein phosphatase 2B catalytic subunit beta isoform isoform X1 [K04348; EC 3.1.3.16]
- 110500629: serine/threonine-protein phosphatase 2B catalytic subunit alpha isoform isoform X2 [K04348; EC 3.1.3.16]
- 110504663: serine/threonine-protein phosphatase 2B catalytic subunit alpha isoform isoform X1 [K04348; EC 3.1.3.16]
- ppp3ca (110510109): serine/threonine-protein phosphatase 2B catalytic subunit alpha isoform isoform X1 [K04348; EC 3.1.3.16]
- ppp3cca (110525888): protein phosphatase 3, catalytic subunit, gamma isozyme, a isoform X3 [K04348; EC 3.1.3.16]
- 110531778: serine/threonine-protein phosphatase 2B catalytic subunit alpha isoform isoform X1 [K04348; EC 3.1.3.16]
- 110534116: serine/threonine-protein phosphatase 2B catalytic subunit alpha isoform isoform X1 [K04348; EC 3.1.3.16]
- 110536272: serine/threonine-protein phosphatase 2B catalytic subunit gamma isoform isoform X1 [K04348; EC 3.1.3.16]
- 110537109: serine/threonine-protein phosphatase 2B catalytic subunit gamma isoform isoform X1 [K04348; EC 3.1.3.16]
- rasgrf1 (110495896): Ras-specific guanine nucleotide-releasing factor 1 [K04349]
- 110521239: Ras-specific guanine nucleotide-releasing factor 1 [K04349]
- 110497935: RAS guanyl-releasing protein 1 isoform X1 [K04350]
- rasgrp4 (110503271): RAS guanyl-releasing protein 4 isoform X1 [K04350]
- 110505526: RAS guanyl-releasing protein 1 isoform X1 [K04350]
- 110492737: ras-related protein O-Krev isoform X2 [K04353]
- ntf3 (110516398): neurotrophin-3-like [K04356]
- egf (110505117): pro-epidermal growth factor [K04357]
- 110485763: fibroblast growth factor 8b isoform X1 [K04358]
- fgf18a (110488704): fibroblast growth factor 18 isoform X2 [K04358]
- fgf24 (110488896): fibroblast growth factor 18 [K04358]
- 110490409: fibroblast growth factor 4B [K04358]
- 110495111: fibroblast growth factor 8b-like isoform X1 [K04358]
- 110498346: fibroblast growth factor 6 isoform X1 [K04358]
- 110499942: fibroblast growth factor 3-like [K04358]
- 110500071: fibroblast growth factor 4B [K04358]
- 110502398: fibroblast growth factor 8 isoform X1 [K04358]
- fgf20b (110504706): fibroblast growth factor 20b [K04358]
- 110504898: fibroblast growth factor 18-like [K04358]
- 110505093: fibroblast growth factor 18 isoform X1 [K04358]
- fgf9 (110505284): fibroblast growth factor 4A [K04358]
- 110506225: fibroblast growth factor 3-like [K04358]
- 110506338: fibroblast growth factor 4B [K04358]
- 110518431: fibroblast growth factor 7 [K04358]
- fgf16 (110518584): fibroblast growth factor 16 [K04358]
- 110519217: fibroblast growth factor 7 [K04358]
- 110521418: fibroblast growth factor 10-like [K04358]
- 110523475: fibroblast growth factor 6 [K04358]
- fgf10a (110523800): fibroblast growth factor 10 [K04358]
- 110524271: fibroblast growth factor 10 isoform X1 [K04358]
- 110524575: fibroblast growth factor 3 [K04358]
- 110524584: fibroblast growth factor 4B-like [K04358]
- 110525002: fibroblast growth factor 5-like [K04358]
- 110525027: fibroblast growth factor 10-like [K04358]
- fgf17 (110525479): fibroblast growth factor 17 [K04358]
- fgf3 (110526224): fibroblast growth factor 3 [K04358]
- 110526226: fibroblast growth factor 4B [K04358]
- fgf8a (110527844): fibroblast growth factor 8 isoform X1 [K04358]
- 110533896: fibroblast growth factor 18 [K04358]
- 110533914: fibroblast growth factor 4B-like [K04358]
- 110534795: fibroblast growth factor 20-like [K04358]
- 110535103: fibroblast growth factor 10-like [K04358]
- 110535864: fibroblast growth factor 17 [K04358]
- 110536655: fibroblast growth factor 5-like [K04358]
- 110536821: fibroblast growth factor 18 [K04358]
- fgf10a (110537129): fibroblast growth factor 10a [K04358]
- 118938768: fibroblast growth factor 16-like [K04358]
- 118941415: fibroblast growth factor 20-like [K04358]
- 118964810: fibroblast growth factor 5-like [K04358]
- 118965066: fibroblast growth factor 5-like [K04358]
- 100136119: platelet-derived growth factor subunit A [K04359]
- 110485559: platelet-derived growth factor subunit A-like isoform X1 [K04359]
- 110518436: platelet-derived growth factor subunit A-like [K04359]
- 118938428: platelet-derived growth factor subunit A-like isoform X1 [K04359]
- ntrk2b (110523884): neurotrophic tyrosine kinase, receptor, type 2b [K04360; EC 2.7.10.1]
- ntrk2a (110525378): neurotrophic tyrosine kinase, receptor, type 2a isoform X1 [K04360; EC 2.7.10.1]
- 110535778: BDNF/NT-3 growth factors receptor isoform X1 [K04360; EC 2.7.10.1]
- 110537044: BDNF/NT-3 growth factors receptor [K04360; EC 2.7.10.1]
- 110489727: melanoma receptor tyrosine-protein kinase isoform X1 [K04361; EC 2.7.10.1]
- 110508550: epidermal growth factor receptor [K04361; EC 2.7.10.1]
- 110530977: epidermal growth factor receptor [K04361; EC 2.7.10.1]
- 110535279: melanoma receptor tyrosine-protein kinase [K04361; EC 2.7.10.1]
- fgfr1b (110509647): fibroblast growth factor receptor 1b isoform X1 [K04362; EC 2.7.10.1]
- 110523426: fibroblast growth factor receptor 1-A [K04362; EC 2.7.10.1]
- 110525633: fibroblast growth factor receptor 1-A isoform X1 [K04362; EC 2.7.10.1]
- 110533886: fibroblast growth factor receptor homolog 1 isoform X1 [K04362; EC 2.7.10.1]
- fgfr1a (110535999): fibroblast growth factor receptor 1-A isoform X1 [K04362; EC 2.7.10.1]
- 110537233: fibroblast growth factor receptor homolog 1-like isoform X2 [K04362; EC 2.7.10.1]
- pdgfra (110521671): platelet-derived growth factor receptor alpha [K04363; EC 2.7.10.1]
- 110523003: platelet-derived growth factor receptor alpha [K04363; EC 2.7.10.1]
- grb2a (110485811): growth factor receptor-bound protein 2 [K04364]
- 110486545: growth factor receptor-bound protein 2 isoform X1 [K04364]
- 110493557: growth factor receptor-bound protein 2 [K04364]
- 110538508: growth factor receptor-bound protein 2 isoform X1 [K04364]
- 110500907: serine/threonine-protein kinase B-raf-like isoform X1 [K04365; EC 2.7.11.1]
- braf (118938871): serine/threonine-protein kinase B-raf-like isoform X1 [K04365; EC 2.7.11.1]
- 110492413: RAF proto-oncogene serine/threonine-protein kinase [K04366; EC 2.7.11.1]
- raf1a (110531995): raf-1 proto-oncogene, serine/threonine kinase a isoform X1 [K04366; EC 2.7.11.1]
- map2k1 (110522687): dual specificity mitogen-activated protein kinase kinase 1 isoform X1 [K04368; EC 2.7.12.2]
- tmek (100136127): MAPK /ERK kinase [K04369; EC 2.7.12.2]
- 110508416: dual specificity mitogen-activated protein kinase kinase 2 isoform X1 [K04369; EC 2.7.12.2]
- map2k2a (110524297): dual specificity mitogen-activated protein kinase kinase 2 [K04369; EC 2.7.12.2]
- map2k2b (110530696): dual specificity mitogen-activated protein kinase kinase 2b [K04369; EC 2.7.12.2]
- lamtor3 (100301852): ragulator complex protein LAMTOR3 [K04370]
- 110521892: mitogen-activated protein kinase 1 [K04371; EC 2.7.11.24]
- 110525139: mitogen-activated protein kinase 1 [K04371; EC 2.7.11.24]
- 110535142: mitogen-activated protein kinase 1 isoform X1 [K04371; EC 2.7.11.24]
- 110539092: mitogen-activated protein kinase 1 [K04371; EC 2.7.11.24]
- 110521512: MAP kinase-interacting serine/threonine-protein kinase 2 [K04372; EC 2.7.11.1]
- mknk2b (110524378): MAP kinase-interacting serine/threonine-protein kinase 2 [K04372; EC 2.7.11.1]
- 110530894: MAP kinase-interacting serine/threonine-protein kinase 2 [K04372; EC 2.7.11.1]
- mknk1 (110537830): MAP kinase-interacting serine/threonine-protein kinase 1 [K04372; EC 2.7.11.1]
- 110489631: ribosomal protein S6 kinase alpha-3 isoform X1 [K04373; EC 2.7.11.1]
- 110498390: ribosomal protein S6 kinase alpha-1 isoform X1 [K04373; EC 2.7.11.1]
- 110499394: ribosomal protein S6 kinase alpha-2 [K04373; EC 2.7.11.1]
- rps6ka2 (110502718): ribosomal protein S6 kinase alpha-2 [K04373; EC 2.7.11.1]
- rps6ka1 (110505267): ribosomal protein S6 kinase alpha-1 isoform X1 [K04373; EC 2.7.11.1]
- 110510068: ribosomal protein S6 kinase alpha-3 isoform X1 [K04373; EC 2.7.11.1]
- 110516493: ribosomal protein S6 kinase alpha-3 isoform X1 [K04373; EC 2.7.11.1]
- 110534081: ribosomal protein S6 kinase alpha-3 isoform X1 [K04373; EC 2.7.11.1]
- rps6kal (110534813): ribosomal protein S6 kinase alpha-6 isoform X1 [K04373; EC 2.7.11.1]
- 110486127: cyclic AMP-dependent transcription factor ATF-4 isoform X1 [K04374]
- atf4a (110494903): cyclic AMP-dependent transcription factor ATF-4 [K04374]
- elk1 (110492576): ETS domain-containing protein Elk-3 isoform X1 [K04375]
- myc (100136645): Myc proto-oncogene protein [K04377]
- mych (110493870): Myc proto-oncogene protein [K04377]
- 110527649: Myc proto-oncogene protein [K04377]
- mycb (110529924): Myc proto-oncogene protein [K04377]
- c-myc (110535641): Myc proto-oncogene protein [K04377]
- 110486085: serum response factor isoform X1 [K04378]
- 110497916: proto-oncogene c-Fos isoform X1 [K04379]
- fosaa (110505549): proto-oncogene c-Fos isoform X1 [K04379]
- 110521119: proto-oncogene c-Fos [K04379]
- 110522641: proto-oncogene c-Fos [K04379]
- 110529274: proto-oncogene c-Fos [K04379]
- 110529275: proto-oncogene c-Fos-like [K04379]
- 110486138: microtubule-associated protein tau isoform X1 [K04380]
- mapta (110491712): microtubule-associated protein tau isoform X1 [K04380]
- maptb (110538036): microtubule-associated protein tau isoform X1 [K04380]
- il1rl2 (100136037): interleukin-1 receptor type 1 precursor [K04386]
- 110502091: interleukin-1 receptor type 1 [K04386]
- zmp:0000000936 (110520326): interleukin-1 receptor type 1 [K04386]
- tgfr2 (101268944): TGF receptor-2 precursor [K04388; EC 2.7.11.30]
- 110496033: TGF-beta receptor type-2 isoform X1 [K04388; EC 2.7.11.30]
- 110501778: TGF-beta receptor type-2 [K04388; EC 2.7.11.30]
- tgfbr2b (110518401): TGF-beta receptor type-2 [K04388; EC 2.7.11.30]
- tgfbr2l (110520304): TGF-beta receptor type-2 [K04388; EC 2.7.11.30]
- 110521615: tumor necrosis factor ligand superfamily member 6-like isoform X1 [K04389]
- faslg (110524498): tumor necrosis factor ligand superfamily member 6 [K04389]
- 110525015: tumor necrosis factor ligand superfamily member 15 [K04389]
- fas (110502471): tumor necrosis factor receptor superfamily member 6 isoform X1 [K04390]
- 110529004: tumor necrosis factor receptor superfamily member 6 isoform X1 [K04390]
- rac1 (100301844): ras-related C3 botulinum toxin substrate 1 [K04392]
- 110486794: ras-related C3 botulinum toxin substrate 1 isoform X1 [K04392]
- 110502935: ras-related C3 botulinum toxin substrate 1 [K04392]
- 110538756: ras-related C3 botulinum toxin substrate 1 isoform X1 [K04392]
- 110488377: cell division control protein 42 homolog [K04393]
- 110492153: cell division control protein 42 homolog isoform X1 [K04393]
- 110494396: cell division control protein 42 homolog isoform X1 [K04393]
- 110496203: cell division control protein 42 homolog isoform X1 [K04393]
- 110509608: cell division control protein 42 homolog [K04393]
- cdc42 (110528041): cell division control protein 42 homolog isoform X1 [K04393]
- 110532457: cell division control protein 42 homolog isoform X1 [K04393]
- 110537423: cell division control protein 42 homolog [K04393]
- ga45b (100301708): Growth arrest and DNA-damage-inducible protein GADD45 beta [K04402]
- 110508939: growth arrest and DNA damage-inducible protein GADD45 alpha [K04402]
- 110509757: growth arrest and DNA damage-inducible protein GADD45 gamma [K04402]
- 110509758: growth arrest and DNA damage-inducible protein GADD45 gamma-like [K04402]
- 110521726: growth arrest and DNA damage-inducible protein GADD45 alpha [K04402]
- gadd45gb.1 (110523548): growth arrest and DNA-damage-inducible, gamma b, tandem duplicate 1 [K04402]
- 110523549: growth arrest and DNA damage-inducible protein GADD45 gamma-like [K04402]
- 110524120: growth arrest and DNA damage-inducible protein GADD45 beta [K04402]
- gadd45ab (110524616): growth arrest and DNA-damage-inducible, alpha, b [K04402]
- gadd45ga (110525971): growth arrest and DNA-damage-inducible, gamma a [K04402]
- 110530106: growth arrest and DNA damage-inducible protein GADD45 alpha isoform X1 [K04402]
- 110536341: growth arrest and DNA damage-inducible protein GADD45 gamma [K04402]
- 110485597: TAK1-binding protein 1 [K04403]
- tab1 (110494935): TAK1-binding protein 1 [K04403]
- 110522153: TAK1-binding protein 2 [K04404]
- 110529530: TAK1-binding protein 2 [K04404]
- ecsit (110531856): evolutionarily conserved signaling intermediate in Toll pathway, mitochondrial isoform X1 [K04405]
- map4k3a (110493790): mitogen-activated protein kinase kinase kinase kinase 3 isoform X1 [K04406; EC 2.7.11.1]
- 110502596: mitogen-activated protein kinase kinase kinase kinase 3 isoform X1 [K04406; EC 2.7.11.1]
- 110530293: mitogen-activated protein kinase kinase kinase kinase 3 isoform X2 [K04406; EC 2.7.11.1]
- 110488552: mitogen-activated protein kinase kinase kinase kinase 4 isoform X1 [K04407; EC 2.7.11.1]
- 110495767: mitogen-activated protein kinase kinase kinase kinase 4 isoform X1 [K04407; EC 2.7.11.1]
- 110501750: mitogen-activated protein kinase kinase kinase kinase 4 isoform X1 [K04407; EC 2.7.11.1]
- 110504401: mitogen-activated protein kinase kinase kinase kinase 4 isoform X1 [K04407; EC 2.7.11.1]
- map4k4 (110520327): TRAF2 and NCK-interacting protein kinase isoform X1 [K04407; EC 2.7.11.1]
- 110527400: mitogen-activated protein kinase kinase kinase kinase 4 isoform X6 [K04407; EC 2.7.11.1]
